umbelliferone biosynthesis

Organism: Cucumis sativus
Source: CucumberCyc enzyme list, placed on PMN pathways by enzyme name (computationally predicted pathway/genome database)

Identifier: PWY-6982
Pathway class: Coumarins Biosynthesis
Linked pathways: 4-coumarate -> phenylpropanoid biosynthesis, initial reactions
Evidence in the reference record: computational

Summary (from the reference record of this pathway):
Umbelliferone is a coumarin found in all higher plants and an important intermediate in the synthesis of more complex derivatives, such as poly-hydroxylated/methoxylated/prenylated coumarins, furanocoumarins and pyranocoumarins. Early tracer experiments performed with Anthoxanthum nitens (vanilla grass) and Melilotus officinalis [PMID 13805037] and with Lavandula angustifolia (lavender) [PMID 13873722] showed that cinnamate is incorporated into coumarin and 7-hydroxycoumarins and that para-hydroxylation was a prerequisite for ortho-hydroxylation. These observations lead to proposing that umbelliferone is formed after the ortho-hydroxylation of 4-coumarate that leads to synthesis of 2,4-dihydroxycinnamate, and that the latter is subsequently transformed into umbelliferone by the spontaneous closure of the lactone ring, which occurs under acidic or neutral conditions (reviewed in ). 4-coumaroyl 2'-hydroxylase, a 2-oxoglutarate-dependent dioxygenase enzyme that catalyzes this hydroxylation, was identified much later from the common rue, Ruta graveolens [PMID 22168819]. The purified enzyme could not accept 4-coumarate, but catalyzed the hydroxylation of the activated form 4-coumaroyl-CoA, producing 2,4-dihydroxycinnamate which undergoes spontaneous lactonization to form umbelliferone. The same enzyme can also hydroxylate 6'-hydroxyferuloyl-CoA, forming 6'-hydroxyferuloyl-CoA that lactonizes spontaneously to form scopoletin [PMID 22168819] (see scopoletin biosynthesis). and

Reactions in order:
1. 4-coumarate + coenzyme A + ATP => (E)-4-coumaroyl-CoA + AMP + diphosphate (EC 6.2.1.12; 4-COUMARATE--COA-LIGASE-RXN)
   enzyme: 4-coumarate--CoA ligase, encoded by Cucsa.049830, Cucsa.089760, Cucsa.092410, Cucsa.261210, Cucsa.173550, Cucsa.017470, Cucsa.177420, Cucsa.106170
2. (E)-4-coumaroyl-CoA + 2-oxoglutarate + dioxygen => 2,4-dihydroxycinnamoyl-CoA + succinate + CO2 (EC 1.14.11; RXN-12963)
   enzyme: 4-coumaroyl 2-hydroxylase, encoded by Cucsa.337610, Cucsa.019370
3. 2,4-dihydroxycinnamoyl-CoA => umbelliferone + coenzyme A (RXN-12965; spontaneous)

Genes (10): Cucsa.049830, Cucsa.089760, Cucsa.092410, Cucsa.261210, Cucsa.173550, Cucsa.017470, Cucsa.177420, Cucsa.106170, Cucsa.337610, Cucsa.019370
